Organism: Oryza alta
Source: MapMan bin assignment (PLAZA 5.0)

Rieske iron-sulfur component PetC (3):
GWHGAZTO092022, GWHGAZTO044515, GWHGAZTO044516

Assembly (23):
GWHGAZTO057889, GWHGAZTO059419, GWHGAZTO006881, GWHGAZTO059214, GWHGAZTO064255, GWHGAZTO013622, GWHGAZTO065553, GWHGAZTO074722, GWHGAZTO010371, GWHGAZTO026880, GWHGAZTO076770, GWHGAZTO061756, GWHGAZTO031823, GWHGAZTO076757, GWHGAZTO026865, GWHGAZTO024607, GWHGAZTO012227, GWHGAZTO062582, GWHGAZTO093324, GWHGAZTO045808, GWHGAZTO005553, GWHGAZTO007106, GWHGAZTO009445

MapMan bin: Photosynthesis > photophosphorylation > cytochrome b6/f complex
Identifier: 1.1.2
Parent bin: Photosynthesis > photophosphorylation
Child terms with annotated genes: Photosynthesis > photophosphorylation > cytochrome b6/f complex > Rieske iron-sulfur component PetC (3); Photosynthesis > photophosphorylation > cytochrome b6/f complex > assembly (23)
